Cysteine Metabolism in Marinomonas aquimarina CECT 5080
Subsystem of EMBL GEMs Marinomonas aquimarina CECT 5080, a genome-scale metabolic model of Marinomonas aquimarina CECT 5080. It holds 11 reactions and 16 genes.
The model file names no subsystems; reactions are grouped by the subsystem or pathway that their identifiers have in BiGG, VMH, KEGG or MetaCyc, so a group may be only a fragment of its pathway.

1. Alanyl aminopeptidase (cys-gly), EC 3.4.13.18
   Cys-Gly + H2O → L-Cysteine + Glycine  (cytosol)
   Genes: WP_067206961.1 or WP_067208498.1 or WP_067209115.1 or WP_067209705.1

2. Cysteine desulfurase
   L-Cysteine → L-Alanine + Sulfur  (cytosol)
   Genes: WP_067206961.1

3. Sulfate adenyltransferase, EC 2.7.7.4
   ATP + GTP + H2O + Sulfate → Adenosine 5'-phosphosulfate + GDP + Phosphate + Diphosphate  (cytosol)
   Genes: WP_067207665.1 or (WP_067206239.1 and WP_067209659.1)

4. Adenylyl-sulfate kinase, EC 2.7.1.25
   Adenosine 5'-phosphosulfate + ATP → ADP + H+ + 3'-Phosphoadenylyl sulfate  (cytosol)
   Genes: WP_067204330.1

5. Phosphoadenylyl-sulfate reductase (thioredoxin), EC 1.8.4.8
   3'-Phosphoadenylyl sulfate + Reduced thioredoxin → 2 H+ + Adenosine 3',5'-bisphosphate + Sulfite + Oxidized thioredoxin  (cytosol)
   Genes: WP_067212599.1

6. 3',5'-bisphosphate nucleotidase, EC 3.1.3.7
   H2O + Adenosine 3',5'-bisphosphate → AMP + Phosphate  (cytosol)
   Genes: WP_067204343.1

7. Phosphoadenylyl-sulfate reductase (glutaredoxin), EC 1.8.4.8
   Glutaredoxin (reduced) + 3'-Phosphoadenylyl sulfate → Glutaredoxin (oxidized) + 2 H+ + Adenosine 3',5'-bisphosphate + Sulfite  (cytosol)
   Genes: WP_055462026.1 or WP_067212828.1

8. Serine O-acetyltransferase, EC 2.3.1.30
   Acetyl-CoA + L-Serine ⇌ O-Acetyl-L-serine + CoA  (cytosol)
   Genes: WP_055462124.1

9. Cysteine synthase, EC 2.5.1.65
   O-Acetyl-L-serine + Hydrogen sulfide → Acetate + L-Cysteine + H+  (cytosol)
   Genes: WP_067211167.1 or WP_067212228.1

10. O-acetyl-L-serine sulfhydrylase, EC 2.5.1.47
   O-Acetyl-L-serine + Thiosulfate → Acetate + S-Sulfo-L-cysteine  (cytosol)
   Genes: WP_067204061.1 or WP_067212228.1

11. S-sulfo-L-cysteine sulfite lyase
   2 Reduced glutathione + S-Sulfo-L-cysteine → L-Cysteine + Oxidized glutathione + H+ + Sulfite  (cytosol)

Genes: WP_067204330.1, WP_067206961.1, WP_067208498.1, WP_067209115.1, WP_067209705.1, WP_067204343.1, WP_067211167.1, WP_067212228.1, WP_067212599.1, WP_055462026.1, WP_067212828.1, WP_067207665.1, WP_067206239.1, WP_067209659.1, WP_055462124.1, WP_067204061.1